CDP-diacylglycerol biosynthesis in Mycobacterium heckeshornense

Class: Phospholipid metabolism. Proteins placed by automatic annotation (unreviewed entries).

Sub-pathway: CDP-diacylglycerol from sn-glycerol 3-phosphate
Step 3 of 3: phosphatidate cytidylyltransferase (EC 2.7.7.41). Genes: cdsA (MHEC_33620, A0A2I3EHV7)
  a 1,2-diacyl-sn-glycero-3-phosphate + CTP + H(+) = a CDP-1,2-diacyl-sn-glycerol + diphosphate [RHEA:16229]
